Reactions with no subsystem in Derxia lacustris HL 12
Subsystem of EMBL GEMs Derxia lacustris HL 12, a genome-scale metabolic model of Derxia lacustris HL 12. It holds 12 reactions and 11 genes.

1. 4 carboxymuconolactone decarboxylase, EC 4.1.1.44
   4-Carboxymuconolactone => CO2 + H+ + 5-Oxo-4,5-dihydrofuran-2-acetate  (cytosol)
   Genes: WP_085318281.1

2. CYSS2, EC 2.5.1.47
   O-Acetyl-L-serine + Thiosulfate => Acetate + S-Sulfo-L-cysteine  (cytosol)
   Genes: WP_085315617.1

3. 3 hydroxyacyl CoA dehydratase  3 hydroxydodecanoyl CoA
   (S)-3-Hydroxydodecanoyl-CoA <=> H2O + Trans Dodec 2 enoyl CoA  (cytosol)
   Genes: WP_085318255.1

4. Glutaredoxin reductase, EC 1.8.4.2
   Glutaredoxin (oxidized) + 2 Reduced glutathione => Glutaredoxin (reduced) + Oxidized glutathione  (cytosol)
   Genes: WP_085317655.1 or WP_085318069.1

5. Glutathione peroxidase
   Oxidized glutathione + 2 H2O <=> 2 Reduced glutathione + Hydrogen peroxide  (extracellular space)
   Genes: WP_085315231.1

6. 3 hydroxyacyl CoA dehydrogenase  acetoacetyl CoA
   Acetoacetyl-CoA + H+ + NADH <=> NAD+ + S 3 Hydroxybutyryl CoA  (cytosol)
   Genes: WP_085317722.1

7. 3 hydroxyacyl CoA dehydratase  3 hydroxybutanoyl CoA
   S 3 Hydroxybutyryl CoA <=> Crotonoyl-CoA + H2O  (cytosol)
   Genes: WP_085318255.1

8. 3-ketoacyl-CoA thiolase, EC 2.3.1.9
   3-Oxohexanoyl-CoA + CoA => Acetyl-CoA + Butanoyl-CoA  (cytosol)
   Genes: WP_085318294.1

9. OP4ENH3, EC 4.2.1.80
   H2O + 2-Oxopent-4-enoate => 4-Hydroxy-2-oxopentanoate  (cytosol)
   Genes: WP_085318292.1

10. HOPNTAL3, EC 4.1.3.39
   4-Hydroxy-2-oxopentanoate => Acetaldehyde + Pyruvate  (cytosol)
   Genes: WP_085316746.1

11. Phosphoglycerate mutase, EC 5.4.2.12
   3-Phospho-D-glycerate <=> D-Glycerate 2-phosphate  (cytosol)
   Genes: WP_085314757.1

12. Biomass reaction
   0.000215957 10-Formyltetrahydrofolate + 0.497466 L-Alanine + 0.000215957 S-Adenosyl-L-methionine + 0.286451 L-Arginine + 0.233442 L-Asparagine + 0.233442 L-Aspartate + 52.4155 ATP + 0.00504062 Calcium + 0.00504062 Chloride + 0.000557809 CoA + 9.68419e-05 Co2+ + 0.129292 CTP + 0.000686609 Cu2+ + 0.0886878 L-Cysteine + 0.0253397 DATP + 0.0261638 DCTP + 0.0261638 DGTP + 0.0253397 DTTP + 0.000215957 FAD + 0.00650293 Fe2+ + 0.00756142 Fe3+ + 0.254849 L-Glutamine + 0.254849 L-Glutamate + 0.59329 Glycine + 0.208303 GTP + 47.0666 H2O + 0.0917461 L-Histidine + 0.281354 L-Isoleucine + 0.189029 Potassium + 0.436303 L-Leucine + 0.332324 L-Lysine + 0.148832 L-Methionine + 0.00840103 Magnesium + 0.000215957 5,10-Methylenetetrahydrofolate + 0.000669178 Mn2+ + 9.68419e-05 Menaquinol 8 + 0.00177318 NAD+ + 0.000432883 NADP+ + 0.179414 L-Phenylalanine + 0.214074 L-Proline + 0.000215957 Pyridoxal 5'-phosphate + 0.000215957 Riboflavin + 0.208977 L-Serine + 0.004201 Sulfate + 0.000215957 5,6,7,8-Tetrahydrofolate + 0.000215957 Thiamine diphosphate + 0.245675 L-Threonine + 0.0550478 L-Tryptophan + 0.133541 L-Tyrosine + 0.0968419 Undecaprenyl-diphospho-N-acetylmuramoyl-(N-acetylglucosamine)-L-ala-D-glu-meso-2,6-diaminopimeloyl-D-ala-D-ala + 0.139553 UTP + 0.409798 L-Valine + 0.000330231 Zinc => 52.2462 ADP + 52.2462 H+ + 52.242 Phosphate + 0.749462 Diphosphate  (cytosol)